Pathway: Tyrosine metabolism - Nocardioides euryhalodurans
KEGG pathway noy00350
Organism: Nocardioides euryhalodurans (Prokaryotes > Bacteria > Actinomycetota > Nocardioides)
Derived from the reference map by orthology, which does not show that the pathway is active here.
Class: Metabolism > Amino acid metabolism

## Tyrosine degradation, tyrosine => homogentisate (module M00044, partly present)
1) L-Tyrosine <=> 3-(4-Hydroxyphenyl)pyruvate. L-Tyrosine + 2-Oxoglutarate <=> 3-(4-Hydroxyphenyl)pyruvate + L-Glutamate (R00734, EC 2.6.1.9). Catalysed by histidinol-phosphate aminotransferase: EXE57_00230, hisC (EXE57_13010).
2) 3-(4-Hydroxyphenyl)pyruvate => Homogentisate. 3-(4-Hydroxyphenyl)pyruvate + Oxygen <=> Homogentisate + CO2 (R02521, EC 1.13.11.27). Catalysed by 4-hydroxyphenylpyruvate dioxygenase: hppD (EXE57_17195).
3) Homogentisate => 4-Maleylacetoacetate. Homogentisate + Oxygen <=> 4-Maleylacetoacetate (R02519, EC 1.13.11.5). Catalysed by homogentisate 1,2-dioxygenase: EXE57_09270.
4) 4-Maleylacetoacetate => 4-Fumarylacetoacetate. Reaction R03181. No gene is listed for this step.
5) 4-Fumarylacetoacetate => Acetoacetate + Fumarate. Acetoacetate + Fumarate <=> 4-Fumarylacetoacetate + H2O (R01364, EC 3.7.1.2). Catalysed by fumarylacetoacetase: fahA (EXE57_09365).

## Further reactions
- Tyramine => 4-Hydroxyphenylacetaldehyde. Tyramine + H2O + Oxygen <=> 4-Hydroxyphenylacetaldehyde + Ammonia + Hydrogen peroxide (R02382, EC 1.4.3.4). Catalysed by monoamine oxidase: EXE57_03880.
- Maleylpyruvate <=> 3-Fumarylpyruvate (R03868, EC 5.2.1.4). Catalysed by maleylpyruvate isomerase: EXE57_01185.
- Succinate semialdehyde => Succinate. Succinate semialdehyde + NAD+ + H2O <=> Succinate + NADH + H+ (R00713, EC 1.2.1.16). Catalysed by succinate-semialdehyde dehydrogenase / glutarate-semialdehyde dehydrogenase: EXE57_07480, EXE57_12605, EXE57_13185.
- Succinate semialdehyde => Succinate. Succinate semialdehyde + NADP+ + H2O <=> Succinate + NADPH + H+ (R00714, EC 1.2.1.16, 1.2.1.79). Catalysed by succinate-semialdehyde dehydrogenase / glutarate-semialdehyde dehydrogenase: EXE57_07480, EXE57_12605, EXE57_13185.
- Dopamine => 3,4-Dihydroxyphenylacetaldehyde. Dopamine + H2O + Oxygen <=> 3,4-Dihydroxyphenylacetaldehyde + Ammonia + Hydrogen peroxide (R04300, EC 1.4.3.4). Catalysed by monoamine oxidase: EXE57_03880.
- 3-Methoxytyramine => 3-Methoxy-4-hydroxyphenylacetaldehyde. 3-Methoxytyramine + H2O + Oxygen <=> 3-Methoxy-4-hydroxyphenylacetaldehyde + Hydrogen peroxide + Ammonia (R04890, EC 1.4.3.4). Catalysed by monoamine oxidase: EXE57_03880.
- L-Noradrenaline => 3,4-Dihydroxymandelaldehyde. L-Noradrenaline + H2O + Oxygen <=> 3,4-Dihydroxymandelaldehyde + Ammonia + Hydrogen peroxide (R02532, EC 1.4.3.4). Catalysed by monoamine oxidase: EXE57_03880.
- L-Normetanephrine => 3-Methoxy-4-hydroxyphenylglycolaldehyde. L-Normetanephrine + H2O + Oxygen <=> 3-Methoxy-4-hydroxyphenylglycolaldehyde + Ammonia + Hydrogen peroxide (R04893, EC 1.4.3.4). Catalysed by monoamine oxidase: EXE57_03880.
- L-Adrenaline => 3,4-Dihydroxymandelaldehyde. L-Adrenaline + H2O + Oxygen <=> 3,4-Dihydroxymandelaldehyde + Methylamine + Hydrogen peroxide (R02919, EC 1.4.3.4). Catalysed by monoamine oxidase: EXE57_03880.
- L-Metanephrine => 3-Methoxy-4-hydroxyphenylglycolaldehyde. L-Metanephrine + H2O + Oxygen <=> 3-Methoxy-4-hydroxyphenylglycolaldehyde + Hydrogen peroxide + Methylamine (R04894, EC 1.4.3.4). Catalysed by monoamine oxidase: EXE57_03880.
- 3,4-Dihydroxyphenylethyleneglycol <=> 3,4-Dihydroxymandelaldehyde. 3,4-Dihydroxyphenylethyleneglycol + NAD+ <=> 3,4-Dihydroxymandelaldehyde + NADH + H+ (R04880, EC 1.1.1.1). Catalysed by alcohol dehydrogenase, propanol-preferring: EXE57_02435, EXE57_05555, EXE57_12295, EXE57_17540.
